Organism: Candidatus Xianfuyuplasma coldseepsis. Proteins placed by automatic annotation (unreviewed entries).

Member: glucuronate isomerase (EC 5.3.1.12). Genes: uxaC (G4Z02_04820, A0A7L7KQL0)
  D-glucuronate = D-fructuronate [RHEA:13049]
  aldehydo-D-galacturonate = keto-D-tagaturonate [RHEA:27702]

Pathway: pentose and glucuronate interconversion (carbohydrate metabolism) in Candidatus Xianfuyuplasma coldseepsis.
